Bacillus anthracis Han

Carbohydrate-active enzymes of this genome, by CAZy family (locus or protein name [GenBank protein]).
Taxonomy ID: 1392
Lineage: cellular organisms; Bacteria; Bacillati; Bacillota; Bacilli; Caryophanales; Bacillaceae; Bacillus; Bacillus cereus group
Glycoside Hydrolases (GH) in 29 proteins; GlycosylTransferases (GT) in 59 proteins; Polysaccharide Lyases (PL) in 1 proteins; Carbohydrate Esterases (CE) in 12 proteins; Auxiliary Activitys (AA) in 2 proteins; Carbohydrate-Binding Modules (CBM) in 14 proteins

GH4
  BAHan_5719 (CelF) [AIM14582.1]
GH8
  BAHan_2860 [AIM11922.1]
GH13
  BAHan_3757 (AmyS) [AIM12749.1]
  BAHan_1296 [AIM10483.1]
  BAHan_0742 (TreC) [AIM09984.1]
  BAHan_0444 [AIM09723.1]
  BAHan_4455 (MalL) [AIM13409.1]
GH18
  BAHan_4070 (Chi36) [AIM13043.1]
  BAHan_3691 (fragment) [AIM12686.1]
GH18+CBM2
  BAHan_0462 [AIM09740.1]
GH18+GT2+CE4
  BAHan_3690 (fragment) [AIM12685.1]
GH23
  BAHan_1851 [AIM10995.1]
GH25
  BAHan_0564 [AIM09837.1]
  BAHan_2998 [AIM12053.1]
  BAHan_3709 [AIM12703.1]
GH32
  BAHan_0897 (ScrB) (fragment) [AIM10107.1]
  BAHan_0898 (ScrB) (fragment) [AIM10108.1]
GH73
  BAHan_1969 (fragment) [AIM11100.1]
GH113
  BAHan_3531 [AIM12533.1]
GH126
  BAHan_5734 [AIM14597.1]
GH170
  BAHan_0971 [AIM10177.1]
  BAHan_0936 [AIM10144.1]
  BAHan_0942 [AIM10150.1]
GHnc
  BAHan_2133 (fragment) [AIM11252.1]
GT1
  BAHan_2824 [AIM11887.1]
  BAHan_2244 [AIM11353.1]
GT2
  BAHan_2444 [AIM11535.1]
  BAHan_1351 [AIM10534.1]
  BAHan_0336 (fragment) [AIM09633.1]
  BAHan_1839 (probable fragment) [AIM10984.1]
  BAHan_3695 (fragment) [AIM12689.1]
  BAHan_1845 (probable fragment) [AIM10990.1]
  BAHan_5986 [AIM14826.1]
  BAHan_0588 (fragment) [AIM09857.1]
  BAHan_1357 [AIM10537.1]
  BAHan_1756 [AIM10913.1]
  BAHan_3217 [AIM12249.1]
  BAHan_3218 (fragment) [AIM12250.1]
  BAHan_3789 [AIM12781.1]
  BAHan_5981 [AIM14821.1]
  BAHan_3788 (fragment) [AIM12780.1]
GT2+GT2
  BAHan_3220 [AIM12252.1]
  BAHan_3222 [AIM12254.1]
  BAHan_0583 [AIM09853.1]
  BAHan_0587 (fragment) [AIM09856.1]
GT4
  BAHan_1698 [AIM10858.1]
  BAHan_5800 (fragment) [AIM14656.1]
  BAHan_5795 (fragment) [AIM14651.1]
  BAHan_5266 (fragment) [AIM14176.1]
  BAHan_1757 [AIM10914.1]
  BAHan_5793 (fragment) [AIM14649.1]
  BAHan_5799 (fragment) [AIM14655.1]
  BAHan_5801 (fragment) [AIM14657.1]
  BAHan_5802 (fragment) [AIM14658.1]
  BAHan_5971 (fragment) [AIM14812.1]
GT4+GT2
  BAHan_0337 (fragment) [AIM09634.1]
GT4+GT4
  BAHan_5794 (fragment) [AIM14650.1]
GT5
  BAHan_5369 (GlgA) [AIM14276.1]
GT26
  BAHan_3061 [AIM12109.1]
  BAHan_5970 [AIM14811.1]
GT28
  BAHan_4272 (MurG) [AIM13235.1]
  BAHan_4706 (MurG) [AIM13650.1]
  BAHan_0591 (fragment) [AIM09860.1]
  BAHan_0592 (fragment) [AIM09861.1]
GT35
  BAHan_5367 (GlgP) (fragment) [AIM14274.1]
  BAHan_5368 (GlgP) (fragment) [AIM14275.1]
GT51
  BAHan_1613 [AIM10776.1]
  BAHan_1208 (PbpF) [AIM10401.1]
  BAHan_2512 [AIM11599.1]
  BAHan_0642 (fragment) [AIM09890.1]
  BAHan_0643 (fragment) [AIM09891.1]
  BAHan_1713 [AIM10873.1]
  BAHan_5916 (fragment) [AIM14763.1]
GT119
  BAHan_4273 (SpovE) [AIM13236.1]
  BAHan_4607 [AIM13553.1]
  BAHan_4606 [AIM13552.1]
  BAHan_1350 [AIM10533.1]
  BAHan_4384 [AIM13342.1]
GT121
  BAHan_1755 [AIM10912.1]
GTnc
  BAHan_3783 (probable fragment) [AIM12775.1]
  BAHan_1843 (fragment) [AIM10988.1]
PLnc
  BAHan_5792 [AIM14648.1]
CE4
  BAHan_1990 [AIM11119.1]
  BAHan_2138 [AIM11257.1]
  BAHan_0169 [AIM09514.1]
  BAHan_2121 [AIM11243.1]
  BAHan_3894 [AIM12879.1]
  BAHan_4161 [AIM13127.1]
  BAHan_0504 [AIM09781.1]
  BAHan_3134 [AIM12173.1]
  BAHan_5714 (fragment) [AIM14577.1]
CE9
  BAHan_4497 (NagA) [AIM13451.1]
CE14
  BAHan_1697 [AIM10857.1]
AA10
  BAHan_3018 [AIM12072.1]
AA10+CBM5
  BAHan_2984 [AIM12039.1]
CBM34+GH13
  BAHan_4454 [AIM13408.1]
CBM41
  BAHan_2918 [AIM11974.1]
CBM48+GH13
  BAHan_5372 (GlgB) [AIM14279.1]
  BAHan_2917 (fragment) [AIM11973.1]
CBM50
  BAHan_1640 [AIM10802.1]
  BAHan_4898 (probable fragment) [AIM13832.1]
  BAHan_1648 [AIM10810.1]
CBM50+CBM50
  BAHan_4110 [AIM13079.1]
CBM50+CBM50+GH18
  BAHan_3883 [AIM12868.1]
CBM68+CBM48+GH13
  BAHan_5198 [AIM14115.1]
CBM92
  BAHan_3490 [AIM12495.1]